Pathway: Teichoic acid biosynthesis - Altererythrobacter rubellus
KEGG pathway arue00552
Organism: Altererythrobacter rubellus (Prokaryotes > Bacteria > Alphaproteobacteria > Altererythrobacter)
The steps and any description are KEGG's general ones. This genome's genes are matched to them by orthology.
Only part of this genome's gene assignments is listed here.
Class: Metabolism > Glycan biosynthesis and metabolism

[Reactions]
- di-trans,poly-cis-Undecaprenyl diphosphate => di-trans,poly-cis-Undecaprenyl phosphate. di-trans,poly-cis-Undecaprenyl diphosphate + H2O <=> di-trans,poly-cis-Undecaprenyl phosphate + Orthophosphate (R05627, EC 3.6.1.27). Catalysed by undecaprenyl-diphosphatase: QQX03_01025.
